# Chromatin organisation > DNA methylation > RNA-directed DNA methylation (RdDM) pathway > DNA methylation accessory complex (DDR) > component RDM1

Organism: Spirodela polyrhiza
Source: MapMan bin assignment (PLAZA 5.0)

Genes assigned to this bin (1):
- Spipo2G0015500

Identifier: 12.5.1.14.3
Parent bin: Chromatin organisation > DNA methylation > RNA-directed DNA methylation (RdDM) pathway > DNA methylation accessory complex (DDR)
